parkeol biosynthesis

Organism: Oryza rufipogon
Source: OrufipogonCyc enzyme list, placed on PMN pathways by enzyme name (computationally predicted pathway/genome database)

Reaction steps:
1. (3S)-2,3-epoxy-2,3-dihydrosqualene => parkeol (EC 5.4.99.47; RXN-12842)
   enzyme: parkeol synthase, encoded by ORUFI11G05350

Genes (1): ORUFI11G05350

Identifier: PWY-8027
Pathway class: Sterol Biosynthesis
Linked pathways: (3S)-2,3-epoxy-2,3-dihydrosqualene -> epoxysqualene biosynthesis
Expected taxonomic range: Holothuroidea; Viridiplantae; Planctomycetes
Expected taxonomic range: Viridiplantae; Planctomycetota
References: PMID 21526825, 17393211, 14660793

Summary (from the reference record of this pathway):
Oxidosqualene cyclases (OSCs) are among the most conserved sterol bosynthetic enzymes at the sequence level, and homologues have been detected in all species capable of sterol synthesis. There are two main types of sterols-producing OSCs based on the end product of the cyclization: EC 5.4.99.7, lanosterol synthase, which is found in animals, fungi, choanozoa, trypanosomatids, dinoflagellates, and some bacteria such as Methylococcus capsulatus; and EC 5.4.99.8, cycloartenol synthase, which is found in higher plants, red and green algae, amoebozoa, diatoms, euglenids, heterolobosea and some bacteria such as Stigmatella aurantiaca (see cycloartenol biosynthesis) [PMID 12519197, 24596261]. A rare third type is EC 5.4.99.47, parkeol synthase [PMID 21526825]. Parkeol is rare lanosterol isomer. It has been detected in several plant species such as the shea tree Vitellaria paradoxa and olives (Olea europaea) [PMID 17393211]. Parkeol has also been detected in sea cucumbers, and is produced by dome bacteria such as Gemmata obscuriglobus [PMID 14660793]. While parkeol has not been detected in rice, a recombinant rice enzyme expressed in yeast was found to catalyze the formation of parkeol with no side products [PMID 21526825].
